Polyketide sugar unit biosynthesis - Pyrobaculum neutrophilum
KEGG pathway tne00523
Organism: Pyrobaculum neutrophilum (Prokaryotes > Archaea > Thermoproteota > Pyrobaculum)
Derived from the reference map by orthology, which does not show that the pathway is active here.
Class: Metabolism > Metabolism of terpenoids and polyketides

## dTDP-L-Rha biosynthesis, Glc-1P => dTDP-L-Rha (module M00793, complete in this genome)
(1) D-Glucose 1-phosphate => dTDP-glucose. dTTP + D-Glucose 1-phosphate <=> Diphosphate + dTDP-glucose (R02328, EC 2.7.7.24). Catalysed by glucose-1-phosphate thymidylyltransferase: Tneu_0479, Tneu_1694.
(2) dTDP-glucose => dTDP-4-oxo-6-deoxy-D-glucose. dTDP-glucose <=> dTDP-4-oxo-6-deoxy-D-glucose + H2O (R06513, EC 4.2.1.46). Catalysed by dTDP-glucose 4,6-dehydratase: Tneu_0478.
(3) dTDP-4-oxo-6-deoxy-D-glucose <=> dTDP-4-dehydro-beta-L-rhamnose (R06514, EC 5.1.3.13). Catalysed by dTDP-4-dehydrorhamnose 3,5-epimerase: Tneu_0476.
(4) dTDP-4-dehydro-beta-L-rhamnose => dTDP-L-rhamnose. dTDP-L-rhamnose + NADP+ <=> dTDP-4-dehydro-beta-L-rhamnose + NADPH + H+ (R02777, EC 1.1.1.133). Catalysed by dTDP-4-dehydrorhamnose reductase: Tneu_0477.

## Compounds on the reference map, across all species
D-Glucose 1-phosphate; dTDP-4-dehydro-beta-L-rhamnose; dTDP-glucose; dTDP-6-deoxy-beta-L-talose; dTDP-L-rhamnose; dTDP-4-amino-4,6-dideoxy-D-glucose; dTDP-D-glucuronate; dTDP-3,4-dioxo-2,6-dideoxy-D-glucose; dTDP-D-fucose; dTDP-4-dimethylamino-4,6-dideoxy-5-C-methyl-D-allose; dTDP-4-oxo-5-C-methyl-L-rhamnose; dTDP-4-amino-4,6-dideoxy-5-C-methyl-D-allose; dTDP-4-oxo-6-deoxy-D-glucose; dTDP-3-oxo-6-deoxy-D-glucose; dTDP-3-oxo-4,6-dideoxy-D-glucose; dTDP-3-amino-3,4,6-trideoxy-D-glucose; dTDP-D-desosamine; dTDP-6-deoxy-D-allose; dTDP-3-methyl-4-oxo-2,6-dideoxy-L-allose; dTDP-L-mycarose; Maltol; dTDP-L-megosamine; dTDP-L-olivose; dTDP-L-oleandrose; dTDP-4-oxo-2,6-dideoxy-D-glucose; dTDP-3-amino-3,6-dideoxy-D-glucose; dTDP-4-oxo-6-deoxy-D-allose; dTDP-4-oxo-2,6-dideoxy-L-mannose; dTDP-4-oxo-2,6-dideoxy-D-allose; dTDP-D-mycaminose; dTDP-3-amino-2,3,6-trideoxy-4-keto-D-glucose; dTDP-5-dimethyl-L-lyxose; dTDP-3-oxo-2,6-dideoxy-D-glucose; dTDP-2,6-dideoxy-D-kanosamine; dTDP-D-angolosamine; dTDP-4-oxo-2,3,6-trideoxy-D-glucose; dTDP-4-amino-2,3,4,6-tetradeoxy-D-glucose; dTDP-D-forosamine; dTDP-3-methyl-4-oxo-2,6-dideoxy-D-glucose; dTDP-3-amino-3,6-dideoxy-alpha-D-galactopyranose; dTDP-3-dimethylamino-3,6-dideoxy-alpha-D-galactopyranose; dTDP-3-dehydro-6-deoxy-alpha-D-galactopyranose; dTDP-3-acetamido-3,6-dideoxy-alpha-D-galactopyranose; dTDP-alpha-D-fucofuranose; dTDP-3-O-methyl-4-oxo-2,6-dideoxy-L-mannose; dTDP-3-N,N-dimethylamino-2,3,6-trideoxy-4-keto-D-glucose; dTDP-3-N,N-dimethylamino-4-oxo-2,3,6-trideoxy-L-allose; dTDP-4-hydroxyamino-4,6-dideoxy-alpha-D-glucose; dTDP-4-deoxy-4-thio-alpha-D-digitoxose; dTDP-3-O-methyl-beta-L-rhamnose; dTDP-4-oxo-alpha-D-xylose; dTDP-4-oxo-2-deoxy-alpha-D-pentos-2-ene; dTDP-4-oxo-2-deoxy-beta-L-xylose; dTDP-4-amino-2,4-dideoxy-beta-L-xylose; dTDP-4-methylamino-2,4-dideoxy-beta-L-xylose; dTDP-4-ethylamino-3-O-methyl-2,4-dideoxy-L-threo-pentopyranose; dTDP-3-methyl-4-oxo-alpha-D-ribopyranose; dTDP-madurosamine

## Modules complete in this genome
dTDP-L-Rha biosynthesis, Glc-1P => dTDP-L-Rha (M00793)

## Related pathways
Novobiocin biosynthesis; Amino sugar and nucleotide sugar metabolism; Streptomycin biosynthesis
